MapMan bin: Protein biosynthesis > organelle machinery > mitochondrial ribosome > small ribosomal subunit proteome > component mtRPS11
Species: Aegilops tauschii
Database: MapMan bin assignment (PLAZA 5.0)
Identifier: 17.7.1.2.9
Parent bin: Protein biosynthesis > organelle machinery > mitochondrial ribosome > small ribosomal subunit proteome

Genes assigned to this bin (3):
- AET2Gv21012100
- AET2Gv21272000
- AET3Gv21144300
